A KEGG organism pathway
Organism: Sulfitobacter indolifex (Prokaryotes > Bacteria > Alphaproteobacteria > Sulfitobacter)
Genes are placed on KEGG's reference pathway by orthology. The organism may not use every step.

## Reaction sequence 1
Step 1: 3-Phospho-D-glycerate => 3-Phosphonooxypyruvate. 3-Phospho-D-glycerate + NAD+ <=> 3-Phosphonooxypyruvate + NADH + H+ (R01513, EC 1.1.1.95). Catalysed by D-3-phosphoglycerate dehydrogenase / 2-oxoglutarate reductase: DSM14862_02076, serA (DSM14862_03243).
Step 2: 3-Phosphonooxypyruvate => O-Phospho-L-serine. O-Phospho-L-serine + 2-Oxoglutarate <=> 3-Phosphonooxypyruvate + L-Glutamate (R04173, EC 2.6.1.52). Catalysed by phosphoserine aminotransferase: serC (DSM14862_03242).
Step 3: O-Phospho-L-serine => L-Serine. O-Phospho-L-serine + H2O <=> L-Serine + Orthophosphate (R00582, EC 3.1.3.3). Catalysed by phosphoserine phosphatase: DSM14862_03240.

## Reaction sequence 2 (genes listed for only part of it)
Step 1: Glycine => L-Serine. 5,10-Methylenetetrahydrofolate + Glycine + H2O <=> Tetrahydrofolate + L-Serine (R00945, EC 2.1.2.1). Catalysed by glycine hydroxymethyltransferase: glyA2 (DSM14862_00719).
Step 2: L-Serine => Hydroxypyruvate. L-Serine + Glyoxylate <=> Hydroxypyruvate + Glycine (R00588, EC 2.6.1.45). Catalysed by alanine-glyoxylate transaminase / serine-glyoxylate transaminase / serine-pyruvate transaminase: sgaA_1 (DSM14862_00295), sgaA_2 (DSM14862_02229).
Step 3: Hydroxypyruvate => D-Glycerate. Reaction R01388. No gene is listed for this step.
Step 4: D-Glycerate => 2-Phospho-D-glycerate. D-Glycerate + ATP <=> 2-Phospho-D-glycerate + ADP (R08572, EC 2.7.1.165). Catalysed by glycerate 2-kinase: ttuD (DSM14862_02355).
Step 5: 2-Phospho-D-glycerate <=> Phosphoenolpyruvate. 2-Phospho-D-glycerate <=> Phosphoenolpyruvate + H2O (R00658, EC 4.2.1.11). Catalysed by enolase 1/2/3: eno (DSM14862_01642).
Step 6: Phosphoenolpyruvate => Oxaloacetate. Reaction R00345. No gene is listed for this step.
Step 7: Oxaloacetate => (S)-Malate. (S)-Malate + NAD+ <=> Oxaloacetate + NADH + H+ (R00342, EC 1.1.1.37). Catalysed by malate dehydrogenase: mdh_2 (DSM14862_02483).
Step 8: (S)-Malate => L-Malyl-CoA. Reaction R01256. No gene is listed for this step.
Step 9: L-Malyl-CoA => Glyoxylate. L-Malyl-CoA <=> Acetyl-CoA + Glyoxylate (R00473, EC 4.1.3.24). Catalysed by malyl-CoA/(S)-citramalyl-CoA lyase: mcl1 (DSM14862_03056).
Step 10: Glyoxylate => Glycine. Reaction R00588 (sgaA_1, sgaA_2), as in step 2 of reaction sequence 2.

## Further reactions
  Acetate <=> Acetyl phosphate. ATP + Acetate <=> ADP + Acetyl phosphate (R00315, EC 2.7.2.1). Catalysed by acetate kinase: ackA (DSM14862_03108).
  Acetate <=> Acetyl-CoA. ATP + Acetate + CoA <=> AMP + Diphosphate + Acetyl-CoA (R00235, EC 6.2.1.1). Catalysed by acetyl-CoA synthetase: acsA_2 (DSM14862_01159), acsA_3 (DSM14862_02102).
  (2R)-3-Sulfolactate => 3-Sulfopyruvate. (2R)-3-Sulfolactate + NAD+ <=> 3-Sulfopyruvate + NADH + H+ (R07136, EC 1.1.1.37). Catalysed by malate dehydrogenase: mdh_2.
  Trimethylamine => 2-(Methylthio)ethanesulfonate. Trimethylamine + Coenzyme M <=> 2-(Methylthio)ethanesulfonate + Dimethylamine (R09124, EC 2.1.1.250). Catalysed by trimethylamine---corrinoid protein Co-methyltransferase: mtgB (DSM14862_01377).
  Glycerone phosphate <=> D-Fructose 1,6-bisphosphate. D-Fructose 1,6-bisphosphate <=> Glycerone phosphate + D-Glyceraldehyde 3-phosphate (R01068, EC 4.1.2.13). Catalysed by fructose-bisphosphate aldolase, class I: fda (DSM14862_01575).
  D-Fructose 1,6-bisphosphate => D-Fructose 6-phosphate. D-Fructose 1,6-bisphosphate + H2O <=> D-Fructose 6-phosphate + Orthophosphate (R00762, EC 3.1.3.11). Catalysed by fructose-1,6-bisphosphatase II / sedoheptulose-1,7-bisphosphatase: glpX (DSM14862_01029).
  L-Serine => 5,10-Methylenetetrahydromethanopterin. L-Serine + 5,6,7,8-Tetrahydromethanopterin <=> 5,10-Methylenetetrahydromethanopterin + Glycine + H2O (R09099, EC 2.1.2.1). Catalysed by glycine hydroxymethyltransferase: glyA2.
  2-Phospho-D-glycerate <=> 3-Phospho-D-glycerate (R01518, EC 5.4.2.12). Catalysed by 2,3-bisphosphoglycerate-independent phosphoglycerate mutase: gpmI (DSM14862_03139).
  Formate => CO2. Formate + NAD+ <=> H+ + CO2 + NADH (R00519, EC 1.17.1.9). Catalysed by formate dehydrogenase major subunit: DSM14862_00459, fdhF (DSM14862_04023); formate dehydrogenase iron-sulfur subunit: fdhB1 (DSM14862_04022); formate dehydrogenase subunit gamma: fdnI (DSM14862_04021); formate dehydrogenase beta subunit: hndC (DSM14862_01049).
  S-(Hydroxymethyl)glutathione => S-Formylglutathione. S-(Hydroxymethyl)glutathione + NAD+ <=> S-Formylglutathione + NADH + H+ (R06983, EC 1.1.1.284). Catalysed by S-(hydroxymethyl)glutathione dehydrogenase / alcohol dehydrogenase: flhA_1 (DSM14862_02237).
  S-Formylglutathione => Formate. S-Formylglutathione + H2O <=> Formate + Glutathione (R00527, EC 3.1.2.12). Catalysed by S-formylglutathione hydrolase: fghA (DSM14862_00362).
  N-Methyl-L-glutamate => Formaldehyde. N-Methyl-L-glutamate + Acceptor + H2O <=> L-Glutamate + Formaldehyde + Reduced acceptor (R00609, EC 1.5.99.5). Catalysed by methylglutamate dehydrogenase subunit A: soxB_3 (DSM14862_02197); methylglutamate dehydrogenase subunit B: soxD_2 (DSM14862_02196); methylglutamate dehydrogenase subunit C: soxA_3 (DSM14862_02195).
  Dimethylamine => Methylamine. Dimethylamine + H2O + Electron-transferring flavoprotein <=> Methylamine + Formaldehyde + Reduced electron-transferring flavoprotein (R01588, EC 1.5.8.1). Catalysed by dimethylamine/trimethylamine dehydrogenase: tmd_1 (DSM14862_03441), tmd_2 (DSM14862_03666).
  Trimethylamine => Dimethylamine. Trimethylamine + H2O + Electron-transferring flavoprotein <=> Dimethylamine + Formaldehyde + Reduced electron-transferring flavoprotein (R02511, EC 1.5.8.2). Catalysed by dimethylamine/trimethylamine dehydrogenase: tmd_1, tmd_2.

The pathway described above: Methane metabolism - Sulfitobacter indolifex
KEGG pathway sinl00680
Class: Metabolism > Energy metabolism

## Modules complete in this genome
  Serine biosynthesis, glycerate-3P => serine (M00020)
